Organism: Medicago truncatula
Source: MapMan bin assignment (PLAZA 5.0)

Sulphurylase (1):
Medtr5g093580

Synthase complex (3):
Medtr3g008540, Medtr3g041720, Medtr8g036270

MapMan bin: Coenzyme metabolism > molybdenum cofactor biosynthesis > molybdopterin biosynthesis
Identifier: 7.1.2
Parent bin: Coenzyme metabolism > molybdenum cofactor biosynthesis
Child terms with annotated genes: Coenzyme metabolism > molybdenum cofactor biosynthesis > molybdopterin biosynthesis > sulphurylase (CNX5) (1); Coenzyme metabolism > molybdenum cofactor biosynthesis > molybdopterin biosynthesis > molybdopterin synthase complex (3)
